Pectin degradation in Bifidobacterium vansinderenii

Class: Glycan metabolism. Proteins placed by automatic annotation (unreviewed entries).

Sub-pathway: 2-dehydro-3-deoxy-D-gluconate from pectin
Step 1 of 5: pectinesterase (EC 3.1.1.11). Genes: Tam10B_1935 (A0A229VW56)
  [(1->4)-alpha-D-galacturonosyl methyl ester](n) + n H2O = [(1->4)-alpha-D-galacturonosyl](n) + n methanol + n H(+) [RHEA:22380]
